MapMan bin: Vesicle trafficking > post-Golgi trafficking > clathrin coated vesicle (CCV) machinery > TPLATE cargo co-adaptor complex > component LOLITA
Species: Oropetium thomaeum
Database: MapMan bin assignment (PLAZA 5.0)
Identifier: 22.3.1.7.3
Parent bin: Vesicle trafficking > post-Golgi trafficking > clathrin coated vesicle (CCV) machinery > TPLATE cargo co-adaptor complex

Genes assigned to this bin (1):
- Ot_Chr4_g23587
